beta-Lactam resistance - Pedobacter gandavensis
KEGG pathway pgj01501
Organism: Pedobacter gandavensis (Prokaryotes > Bacteria > Bacteroidota > Pedobacter)
Genes are placed on KEGG's reference pathway by orthology. The organism may not use every step.
Class: Human Diseases > Drug resistance: antimicrobial

Interactions and regulation (reference wiring, genes placed by orthology):
  QG516_14140 [nagZ] indirectly inhibits QG516_04880 [blaI] group (QG516_04880 [blaI], QG516_16100 [blaI], QG516_19025 [blaI], QG516_23765 [blaI], QG516_23815 [blaI]).
  QG516_04880 [blaI] group represses expression of bla.
  bla inhibits beta-Lactam antibiotics.
  beta-Lactam antibiotics inhibits QG516_05725 [mrcA]/QG516_16735 [mrcA], mrdA, QG516_10275 [ftsI] and the complex of QG516_00015 [acrB] group (QG516_00015 [acrB], QG516_00570 [acrB], QG516_01450 [acrB], QG516_01685 [acrB], QG516_07230 [acrB], QG516_12270 [acrB], QG516_12450 [acrB], QG516_13840 [acrB], QG516_18110 [acrB], QG516_19335 [acrB], QG516_19345 [acrB], QG516_23925 [acrB], QG516_24215 [acrB]) + QG516_00020 [acrA] group (QG516_00020 [acrA], QG516_00565 [acrA], QG516_01455 [acrA], QG516_01680 [acrA], QG516_07225 [acrA], QG516_12265 [acrA], QG516_12445 [acrA], QG516_13835 [acrA], QG516_18115 [acrA], QG516_19330 [acrA], QG516_19350 [acrA], QG516_23930 [acrA]) + QG516_00325 [tolC] group (QG516_00325 [tolC], QG516_09880 [tolC], QG516_12260 [tolC], QG516_12455 [tolC], QG516_13320 [tolC], QG516_13845 [tolC], QG516_14560 [tolC], QG516_15300 [tolC], QG516_17765 [tolC], QG516_18105 [tolC], QG516_19325 [tolC], QG516_22480 [tolC], QG516_23920 [tolC], QG516_24940 [tolC], QG516_00575 [oprM], QG516_01445 [oprM], QG516_01690 [oprM], QG516_07235 [oprM], QG516_19340 [oprM]).
  beta-Lactam antibiotics activates QG516_16095 [blaR1] group (QG516_16095 [blaR1], QG516_19020 [blaR1], QG516_23770 [blaR1], QG516_23810 [blaR1]).
  QG516_16095 [blaR1] group inhibits QG516_04880 [blaI] group.

Genes:
  QG516_14140: glycoside hydrolase family 3 N-terminal domain-containing protein [K01207; EC 3.2.1.52]
  QG516_16095: TonB family protein [K02172]
  QG516_19020: M56 family metallopeptidase [K02172]
  QG516_23770: M56 family metallopeptidase [K02172]
  QG516_23810: M56 family metallopeptidase [K02172]
  QG516_04880: BlaI/MecI/CopY family transcriptional regulator [K02171]
  QG516_16100: BlaI/MecI/CopY family transcriptional regulator [K02171]
  QG516_19025: BlaI/MecI/CopY family transcriptional regulator [K02171]
  QG516_23765: BlaI/MecI/CopY family transcriptional regulator [K02171]
  QG516_23815: BlaI/MecI/CopY family transcriptional regulator [K02171]
  bla (QG516_26335): class A beta-lactamase, subclass A2 [K17836; EC 3.5.2.6]
  QG516_00020: efflux RND transporter periplasmic adaptor subunit [K03585]
  QG516_00565: efflux RND transporter periplasmic adaptor subunit [K03585]
  QG516_01455: efflux RND transporter periplasmic adaptor subunit [K03585]
  QG516_01680: efflux RND transporter periplasmic adaptor subunit [K03585]
  QG516_07225: efflux RND transporter periplasmic adaptor subunit [K03585]
  QG516_12265: efflux RND transporter periplasmic adaptor subunit [K03585]
  QG516_12445: efflux RND transporter periplasmic adaptor subunit [K03585]
  QG516_13835: efflux RND transporter periplasmic adaptor subunit [K03585]
  QG516_18115: efflux RND transporter periplasmic adaptor subunit [K03585]
  QG516_19330: efflux RND transporter periplasmic adaptor subunit [K03585]
  QG516_19350: efflux RND transporter periplasmic adaptor subunit [K03585]
  QG516_23930: efflux RND transporter periplasmic adaptor subunit [K03585]
  QG516_00015: efflux RND transporter permease subunit [K18138]
  QG516_00570: efflux RND transporter permease subunit [K18138]
  QG516_01450: efflux RND transporter permease subunit [K18138]
  QG516_01685: efflux RND transporter permease subunit [K18138]
  QG516_07230: efflux RND transporter permease subunit [K18138]
  QG516_12270: efflux RND transporter permease subunit [K18138]
  QG516_12450: efflux RND transporter permease subunit [K18138]
  QG516_13840: efflux RND transporter permease subunit [K18138]
  QG516_18110: efflux RND transporter permease subunit [K18138]
  QG516_19335: multidrug efflux RND transporter permease subunit [K18138]
  QG516_19345: efflux RND transporter permease subunit [K18138]
  QG516_23925: efflux RND transporter permease subunit [K18138]
  QG516_24215: efflux RND transporter permease subunit [K18138]
  QG516_00575: TolC family protein [K18139]
  QG516_01445: efflux transporter outer membrane subunit [K18139]
  QG516_01690: efflux transporter outer membrane subunit [K18139]
  QG516_07235: efflux transporter outer membrane subunit [K18139]
  QG516_19340: TolC family protein [K18139]
  QG516_00325: TolC family protein [K12340]
  QG516_09880: TolC family protein [K12340]
  QG516_12260: TolC family protein [K12340]
  QG516_12455: TolC family protein [K12340]
  QG516_13320: TolC family protein [K12340]
  QG516_13845: TolC family protein [K12340]
  QG516_14560: TolC family protein [K12340]
  QG516_15300: TolC family protein [K12340]
  QG516_17765: TolC family protein [K12340]
  QG516_18105: TolC family protein [K12340]
  QG516_19325: TolC family protein [K12340]
  QG516_22480: TolC family protein [K12340]
  QG516_23920: TolC family protein [K12340]
  QG516_24940: TolC family protein [K12340]
  QG516_05725: transglycosylase domain-containing protein [K05366; EC 2.4.99.28, 3.4.16.4]
  QG516_16735: transglycosylase domain-containing protein [K05366; EC 2.4.99.28, 3.4.16.4]
  mrdA (QG516_03990): penicillin-binding protein 2 [K05515; EC 3.4.16.4]
  mrdA (QG516_18210): penicillin-binding protein 2 [K05515; EC 3.4.16.4]
  QG516_10275: penicillin-binding protein [K03587; EC 3.4.16.4]

Modules complete in this genome:
  beta-Lactam resistance, Bla system (M00627)
